Organism: Aeromonas cavernicola. Proteins placed by automatic annotation (unreviewed entries).

Sub-pathway: 1,4-dihydroxy-2-naphthoate from chorismate
Step 4 of 7: o-succinylbenzoate synthase (EC 4.2.1.113). Genes: menC (CUC53_06040, A0A2H9U6F9)
  (1R,6R)-6-hydroxy-2-succinyl-cyclohexa-2,4-diene-1-carboxylate = 2-succinylbenzoate + H2O [RHEA:10196]
Step 6 of 7: 1,4-dihydroxy-2-naphthoyl-CoA synthase (EC 4.1.3.36). Genes: menB (CUC53_06035, A0A2H9U6L1)
  2-succinylbenzoyl-CoA + H(+) = 1,4-dihydroxy-2-naphthoyl-CoA + H2O [RHEA:26562]

Pathway: 1,4-dihydroxy-2-naphthoate biosynthesis (quinol/quinone metabolism) in Aeromonas cavernicola.
